Organism: Petunia axillaris
Source: MapMan bin assignment (PLAZA 5.0)

Genes assigned to this bin (1):
- Peaxi162Scf00083g01117

MapMan bin: Protein biosynthesis > organelle machinery > mitochondrial ribosome > small ribosomal subunit proteome > component mtRPS6
Identifier: 17.7.1.2.5
Parent bin: Protein biosynthesis > organelle machinery > mitochondrial ribosome > small ribosomal subunit proteome
